EMBL GEMs Desulfopila aestuarii DSM 18488: Central Metabolism
Organism: Desulfopila aestuarii DSM 18488
10 reactions and 17 genes.
The model file names no subsystems; reactions are grouped by the subsystem or pathway that their identifiers have in BiGG, VMH, KEGG or MetaCyc, so a group may be only a fragment of its pathway.

1. Glycerol-3-phosphate dehydrogenase (FAD), EC 1.1.99.5
   FAD + Glycerol 3-phosphate → Dihydroxyacetone phosphate + FADH2  (cytosol)
   Genes: WP_073614136.1

2. Gamma-hydroxybutyrate dehydrogenase (NADPH), EC 1.1.1.-, 1.1.1.
   H+ + NADPH + Succinic semialdehyde ⇌ Gamma-hydroxybutyrate + NADP+  (cytosol)
   Genes: WP_073613278.1

3. 3-oxoacid CoA-transferase (Succinyl-CoA: 4-hydroxybutanoate)
   Gamma-hydroxybutyrate + Succinyl-CoA ⇌ Succinate + 4-Hydroxybutanoyl-CoA  (cytosol)
   Genes: WP_073612825.1

4. Fumarate reductase / succinate dehydrogenase (irreversible) (periplasmic, membrane potential dissipating)
   Menaquinone 8 [cytosol] + Succinate [cytosol] + 2 H+ [periplasm] → Fumarate [cytosol] + 2 H+ [cytosol] + Menaquinol 8 [cytosol]
   Genes: WP_073612417.1 and WP_073612418.1 and WP_073612419.1

5. Inositol 2-dehydrogenase, EC 1.1.1.18
   Myo-Inositol + NAD+ → H+ + NADH + 2-Inosose  (cytosol)
   Genes: WP_073616081.1

6. 2-ketoglutarate ferredoxin oxidoreductase
   2-Oxoglutarate + CoA + Ferredoxin (oxidized form 4:2) → CO2 + H+ + Succinyl-CoA + Ferredoxin (reduced form 4:2)  (cytosol)
   Genes: WP_073614759.1 and WP_073614760.1 and WP_073614761.1 and WP_073614762.1

7. 3-oxoacid CoA-transferase (Succinyl-CoA: acetoacetate), EC 2.8.3.5
   Acetoacetate + Succinyl-CoA → Acetoacetyl-CoA + Succinate  (cytosol)
   Genes: WP_073611433.1 or WP_073612825.1 or (WP_073614839.1 and WP_073614840.1)

8. Pyruvate synthase
   CoA + Pyruvate + Ferredoxin (oxidized form 4:2) → Acetyl-CoA + CO2 + H+ + Ferredoxin (reduced form 4:2)  (cytosol)
   Genes: WP_073612096.1

9. Pyruvate,phosphate dikinase., EC 2.7.9.1
   ATP + Phosphate + Pyruvate → AMP + H+ + Phosphoenolpyruvate + Diphosphate  (cytosol)
   Genes: WP_073612679.1

10. Vinylacetyl-CoA Delta-isomerase, EC 5.3.3.3
   Vinylacetyl-CoA ⇌ Crotonoyl-CoA  (cytosol)
   Genes: WP_073615492.1